# Pradc1
Organism: Mus musculus (translated from human by orthology)
Evidence: text mining, prediction, high-throughput screens or automatic expansion of pathway diagrams; not curated as such by hand
Identifier: Q9D9N8
Protein name: Protease-associated domain-containing protein 1

Text-mined or predicted regulation:
- Transcription factors without a cited paper, each regulates transcription of Pradc1: Cebpz, Irf3 [ReMap, DoRothEA confidence D]; Ctcf, Egr1, Hnf4a [PAZAR, DoRothEA confidence D]; Fos, Sin3a, Sp1 [ENCODE-proximal]; Sp2 [ENCODE-proximal, ReMap, DoRothEA confidence D]